Gut microbiome atlas model msp_1116: Histidine metabolism
Organism: unclassified Sutterella (metagenomic species pangenome msp_1116)
4 reactions.
The model file names no subsystems; reactions are grouped by the subsystem or pathway that their identifiers have in BiGG, VMH, KEGG or MetaCyc, so a group may be only a fragment of its pathway.

1. Nalpha-(beta-alanyl)-L-histidine hydrolase, EC 3.4.13.3, 3.4.13.20
   H2O + Carnosine <-> beta-Alanine + L-Histidine  (cytosol)

2. beta-Alanyl-N(pai)-methyl-L-histidine hydrolase, EC 3.4.13.5, 3.4.13.20
   H2O + Anserine <-> beta-Alanine + 1-Methylhistidine  (cytosol)

3. L-Histidinol-phosphate phosphohydrolase, EC 3.1.3.15
   H2O + L-histidinol-phosphate -> Phosphate + H+ + L-Histidinol  (cytosol)

4. Imidazole acetaldehyde:NAD+ oxidoreductase, EC 1.2.1.3
   H2O + NAD + Imidazole acetaldehyde -> NADH + 2 H+ + 4-Imidazoleacetate  (cytosol)